EMBL GEMs Caldilinea aerophila DSM 14535 NBRC 104270: Butanoate metabolism
Organism: Caldilinea aerophila DSM 14535 NBRC 104270
3 reactions and 3 genes.
The model file names no subsystems; reactions are grouped by the subsystem or pathway that their identifiers have in BiGG, VMH, KEGG or MetaCyc, so a group may be only a fragment of its pathway.

1. R R  butanediol dehydrogenase (BTDD_RR), EC 1.1.1.4
   NAD+ + R R 2 3 Butanediol <-> H+ + NADH + R Acetoin  (cytosol)
   Genes: WP_014432640.1

2. Acetoin dehydrogenase (ACTDa)
   NADP+ + R Acetoin -> H+ + NADPH + Diacetyl  (cytosol)
   Genes: WP_014434191.1

3. HCO3 equilibration reaction (HCO3E), EC 4.2.1.1
   CO2 + H2O <-> H+ + Bicarbonate  (cytosol)
   Genes: WP_044276094.1 (can also be spontaneous)

Genes: WP_014434191.1, WP_014432640.1, WP_044276094.1